L-methionine biosynthesis via salvage pathway in Janthinobacterium violaceinigrum

Class: Amino-acid biosynthesis. Proteins placed by automatic annotation (unreviewed entries).

Other members. Genes: GCN75_19095 (A0A6I1I887)
